A KEGG organism pathway
Organism: Lottia gigantea (owl limpet) (Eukaryotes > Animals > other Protostomes > Mollusks)
The steps and any description are KEGG's general ones. This genome's genes are matched to them by orthology.

Reaction sequence 1
Step 1: L-Tyrosine <=> 3-(4-Hydroxyphenyl)pyruvate. L-Tyrosine + 2-Oxoglutarate <=> 3-(4-Hydroxyphenyl)pyruvate + L-Glutamate (R00734, EC 2.6.1.1, 2.6.1.5). Catalysed by tyrosine aminotransferase: LOTGIDRAFT_227234; aspartate aminotransferase, cytoplasmic: LOTGIDRAFT_207558, LOTGIDRAFT_231665; aspartate aminotransferase, mitochondrial: LOTGIDRAFT_217673.
Step 2: 3-(4-Hydroxyphenyl)pyruvate => Homogentisate. 3-(4-Hydroxyphenyl)pyruvate + Oxygen <=> Homogentisate + CO2 (R02521, EC 1.13.11.27). Catalysed by 4-hydroxyphenylpyruvate dioxygenase: LOTGIDRAFT_214078.
Step 3: Homogentisate => 4-Maleylacetoacetate. Homogentisate + Oxygen <=> 4-Maleylacetoacetate (R02519, EC 1.13.11.5). Catalysed by homogentisate 1,2-dioxygenase: LOTGIDRAFT_189917.
Step 4: 4-Maleylacetoacetate <=> 4-Fumarylacetoacetate (R03181, EC 5.2.1.2). Catalysed by maleylacetoacetate isomerase: LOTGIDRAFT_121608.
Step 5: 4-Fumarylacetoacetate => Acetoacetate + Fumarate. Acetoacetate + Fumarate <=> 4-Fumarylacetoacetate + H2O (R01364, EC 3.7.1.2). Catalysed by fumarylacetoacetase: LOTGIDRAFT_207382.

Reaction sequence 2 (genes listed for only part of it)
Step 1: L-Tyrosine => 3,4-Dihydroxy-L-phenylalanine. Tetrahydrobiopterin + L-Tyrosine + Oxygen <=> 3,4-Dihydroxy-L-phenylalanine + Dihydrobiopterin + H2O (R01815, EC 1.14.16.2). Catalysed by tyrosine 3-monooxygenase: LOTGIDRAFT_106041.
Step 2: 3,4-Dihydroxy-L-phenylalanine => Dopamine. 3,4-Dihydroxy-L-phenylalanine <=> Dopamine + CO2 (R02080, EC 4.1.1.28). Catalysed by aromatic-L-amino-acid/L-tryptophan decarboxylase: LOTGIDRAFT_181541, LOTGIDRAFT_201667.
Step 3: Dopamine => L-Noradrenaline. Dopamine + 2 Ascorbate + Oxygen <=> L-Noradrenaline + 2 Monodehydroascorbate + H2O (R02535, EC 1.14.17.1). Catalysed by dopamine beta-monooxygenase: LOTGIDRAFT_120180, LOTGIDRAFT_162200.
Step 4: L-Noradrenaline => L-Adrenaline. Reaction R02533. No gene is listed for this step.

Further reactions
- L-Tyrosine => Tyramine. L-Tyrosine <=> Tyramine + CO2 (R00736, EC 4.1.1.28). Catalysed by aromatic-L-amino-acid/L-tryptophan decarboxylase: LOTGIDRAFT_181541, LOTGIDRAFT_201667.
- Tyramine => 4-Hydroxyphenylacetaldehyde. Tyramine + H2O + Oxygen <=> 4-Hydroxyphenylacetaldehyde + Ammonia + Hydrogen peroxide (R02382, EC 1.4.3.4). Catalysed by monoamine oxidase: LOTGIDRAFT_109903, LOTGIDRAFT_156653, LOTGIDRAFT_190244.
- 3-Fumarylpyruvate => Pyruvate + Fumarate. 3-Fumarylpyruvate + H2O <=> Fumarate + Pyruvate (R01085, EC 3.7.1.5). Catalysed by acylpyruvate hydrolase: LOTGIDRAFT_146453, LOTGIDRAFT_190106, LOTGIDRAFT_190107.
- 3-(4-Hydroxyphenyl)pyruvate <=> 2-Hydroxy-3-(4-hydroxyphenyl)propenoate (R03342, EC 5.3.2.1). Catalysed by phenylpyruvate tautomerase: LOTGIDRAFT_176471, LOTGIDRAFT_231585.
- Dopamine => 3,4-Dihydroxyphenylacetaldehyde. Dopamine + H2O + Oxygen <=> 3,4-Dihydroxyphenylacetaldehyde + Ammonia + Hydrogen peroxide (R04300, EC 1.4.3.4). Catalysed by monoamine oxidase: LOTGIDRAFT_109903, LOTGIDRAFT_156653, LOTGIDRAFT_190244.
- 3-Methoxytyramine => 3-Methoxy-4-hydroxyphenylacetaldehyde. 3-Methoxytyramine + H2O + Oxygen <=> 3-Methoxy-4-hydroxyphenylacetaldehyde + Hydrogen peroxide + Ammonia (R04890, EC 1.4.3.4). Catalysed by monoamine oxidase: LOTGIDRAFT_109903, LOTGIDRAFT_156653, LOTGIDRAFT_190244.
- L-Noradrenaline => 3,4-Dihydroxymandelaldehyde. L-Noradrenaline + H2O + Oxygen <=> 3,4-Dihydroxymandelaldehyde + Ammonia + Hydrogen peroxide (R02532, EC 1.4.3.4). Catalysed by monoamine oxidase: LOTGIDRAFT_109903, LOTGIDRAFT_156653, LOTGIDRAFT_190244.
- L-Normetanephrine => 3-Methoxy-4-hydroxyphenylglycolaldehyde. L-Normetanephrine + H2O + Oxygen <=> 3-Methoxy-4-hydroxyphenylglycolaldehyde + Ammonia + Hydrogen peroxide (R04893, EC 1.4.3.4). Catalysed by monoamine oxidase: LOTGIDRAFT_109903, LOTGIDRAFT_156653, LOTGIDRAFT_190244.
- L-Adrenaline => 3,4-Dihydroxymandelaldehyde. L-Adrenaline + H2O + Oxygen <=> 3,4-Dihydroxymandelaldehyde + Methylamine + Hydrogen peroxide (R02919, EC 1.4.3.4). Catalysed by monoamine oxidase: LOTGIDRAFT_109903, LOTGIDRAFT_156653, LOTGIDRAFT_190244.
- L-Metanephrine => 3-Methoxy-4-hydroxyphenylglycolaldehyde. L-Metanephrine + H2O + Oxygen <=> 3-Methoxy-4-hydroxyphenylglycolaldehyde + Hydrogen peroxide + Methylamine (R04894, EC 1.4.3.4). Catalysed by monoamine oxidase: LOTGIDRAFT_109903, LOTGIDRAFT_156653, LOTGIDRAFT_190244.
- 3,4-Dihydroxyphenylethyleneglycol <=> 3,4-Dihydroxymandelaldehyde. 3,4-Dihydroxyphenylethyleneglycol + NAD+ <=> 3,4-Dihydroxymandelaldehyde + NADH + H+ (R04880, EC 1.1.1.1). Catalysed by S-(hydroxymethyl)glutathione dehydrogenase / alcohol dehydrogenase: LOTGIDRAFT_228995, LOTGIDRAFT_228996.

Other genes on the map
- LOTGIDRAFT_139922: hypothetical protein [K22329; EC 4.1.1.25]

This pathway is Tyrosine metabolism - Lottia gigantea (owl limpet).
KEGG pathway lgi00350
Class: Metabolism > Amino acid metabolism

Modules complete in this genome
- Tyrosine degradation, tyrosine => homogentisate (M00044)
